Organism: Candidatus Cryosericum odellii. Proteins placed by automatic annotation (unreviewed entries).

Sub-pathway: deamido-NAD(+) from nicotinate D-ribonucleotide
Step 1 of 1: nicotinate-nucleotide adenylyltransferase (EC 2.7.7.18). Genes: nadD (SMC6_03560, A0A398CZM1)
  nicotinate beta-D-ribonucleotide + ATP + H(+) = deamido-NAD(+) + diphosphate [RHEA:22860]

Sub-pathway: NAD(+) from deamido-NAD(+) (ammonia route)
Step 1 of 1: NAD(+) synthase (EC 6.3.1.5). Genes: SMC6_00065 (A0A398DXM7)
  deamido-NAD(+) + NH4(+) + ATP = AMP + diphosphate + NAD(+) + H(+) [RHEA:21188]

Pathway: NAD(+) biosynthesis (cofactor biosynthesis) in Candidatus Cryosericum odellii.
